A KEGG organism pathway
Organism: Lactobacillus sp. wkB8 (Prokaryotes > Bacteria > Bacilli > Lactobacillus)
Projected from a reference pathway through KEGG orthologs, so not all of it need apply to this organism.
Only part of this genome's gene assignments is listed here.

## Interactions and regulation (reference wiring, genes placed by orthology)
* Key: -> activation, -| inhibition, => induced expression, =| repressed expression, --- binding, -+- dissociation, ..> indirect effect, -/- lost interaction, ... state change.
* Orthophosphate is linked to LACWKB8_1320 [pstB]/LACWKB8_1321 [pstB] (relation type not given)
* Orthophosphoric monoester is linked to LACWKB8_1636 [phnC] (relation type not given)
* L-Aspartate/L-Glutamate/L-Glutamine is linked to the complex of LACWKB8_0544 [peb1A]/LACWKB8_1212 [peb1A] + LACWKB8_1210 [peb1B]/LACWKB8_1211 [peb1B] + LACWKB8_0543 [peb1C]/LACWKB8_1213 [peb1C] (relation type not given)
* L-Arginine/L-Lysine/L-Histidine is linked to the complex of LACWKB8_1566 [artQ] + LACWKB8_1565 [artR] (relation type not given)
* Betaine/Choline/L-Proline is linked to LACWKB8_0291 [opuA]/LACWKB8_0648 [opuA] (relation type not given)
* AI-2/D-Ribose/D-Xylose is linked to the complex of LACWKB8_1719 [rbsA] + LACWKB8_1718 [rbsC] (relation type not given)
* Biotin is linked to LACWKB8_1374 [ecfA2] (relation type not given)

## Genes
* LACWKB8_1320: Phosphate transport ATP-binding protein PstB [K02036; EC 7.3.2.1]
* LACWKB8_1321: Phosphate transport ATP-binding protein PstB [K02036; EC 7.3.2.1]
* LACWKB8_1636: Phosphonate ABC transporter ATP-binding protein [K02041; EC 7.3.2.2]
* LACWKB8_0291: L-proline glycine betaine ABC transport system permease protein ProV [K05847; EC 7.6.2.9]
* LACWKB8_0648: Osmotically activated L-carnitine/choline ABC transporter, ATP-binding protein OpuCA [K05847; EC 7.6.2.9]
* LACWKB8_1720: Ribose ABC transport system, high affinity permease RbsD [K06726; EC 5.4.99.62]
* LACWKB8_0544: Glutamine ABC transporter, periplasmic glutamine-binding protein [K10039]
* LACWKB8_1212: Glutamine ABC transporter, periplasmic glutamine-binding protein [K10039]
* LACWKB8_1210: Glutamate transport membrane-spanning protein [K10040]
* LACWKB8_1211: Glutamate transport membrane-spanning protein [K10040]
* LACWKB8_0543: Glutamate transport ATP-binding protein [K10041; EC 7.4.2.1]
* LACWKB8_1213: Glutamate transport ATP-binding protein [K10041; EC 7.4.2.1]
* LACWKB8_1718: Ribose ABC transport system, permease protein RbsC [K10440]
* LACWKB8_1719: Ribose ABC transport system, ATP-binding protein RbsA [K10441; EC 7.5.2.7]
* LACWKB8_1374: ATPase component of general energizing module of ECF transporters [K16787; EC 7.-.-.-]
* LACWKB8_1566: Amino acid ABC transporter, amino acid-binding/permease protein [K17077]
* LACWKB8_0559: Lipid A export ATP-binding/permease protein MsbA [K18104; EC 7.6.2.2]
* LACWKB8_1104: ABC transporter, ATP-binding and permease protein [K18890]
* LACWKB8_0681: Lantibiotic transport ATP-binding protein srtF [K20490]
* LACWKB8_0683: Lantibiotic ABC transporter [K20492]
* LACWKB8_1565: Cell division transporter, ATP-binding protein FtsE [K23060; EC 7.4.2.1]

Name of this pathway: ABC transporters - Lactobacillus sp. wkB8
KEGG pathway law02010
Class: Environmental Information Processing > Membrane transport

The ATP-binding cassette (ABC) transporters form one of the largest known protein families, and are widespread in bacteria, archaea, and eukaryotes. They couple ATP hydrolysis to active transport of a wide variety of substrates such as ions, sugars, lipids, sterols, peptides, proteins, and drugs. The structure of a prokaryotic ABC transporter usually consists of three components; typically two integral membrane proteins each having six transmembrane segments, two peripheral proteins that bind and hydrolyze ATP, and a periplasmic (or lipoprotein) substrate-binding protein. Many of the genes for the three components form operons as in fact observed in many bacterial and archaeal genomes. On the other hand, in a typical eukaryotic ABC transporter, the membrane spanning protein and the ATP-binding protein are fused, forming a multi-domain protein with the membrane-spanning domain (MSD) and the nucleotide-binding domain (NBD).
